L-tryptophan biosynthesis in Mycobacterium bourgelatii

Class: Amino-acid biosynthesis. Proteins placed by automatic annotation (unreviewed entries).

Sub-pathway: L-tryptophan from chorismate
Step 1 of 5: anthranilate synthase (EC 4.1.3.27). Genes: trpE (MBOU_23620, A0A7I9YNS9)
  chorismate + L-glutamine = anthranilate + pyruvate + L-glutamate + H(+) [RHEA:21732]
Step 3 of 5: phosphoribosylanthranilate isomerase (EC 5.3.1.24); 1-(5-phosphoribosyl)-5-[(5-phosphoribosylamino)methylideneamino]imidazole-4-carboxamide isomerase (EC 5.3.1.16). Genes: priA_2 (MBOU_23560, A0A7I9YNQ4)
  N-(5-phospho-beta-D-ribosyl)anthranilate = 1-(2-carboxyphenylamino)-1-deoxy-D-ribulose 5-phosphate [RHEA:21540]
  1-(5-phospho-beta-D-ribosyl)-5-[(5-phospho-beta-D-ribosylamino)methylideneamino]imidazole-4-carboxamide = 5-[(5-phospho-1-deoxy-D-ribulos-1-ylimino)methylamino]-1-(5-phospho-beta-D-ribosyl)imidazole-4-carboxamide [RHEA:15469]
Step 4 of 5: indole-3-glycerol-phosphate synthase (EC 4.1.1.48). Genes: trpC (MBOU_23640, A0A7I9YP12)
  1-(2-carboxyphenylamino)-1-deoxy-D-ribulose 5-phosphate + H(+) = (1S,2R)-1-C-(indol-3-yl)glycerol 3-phosphate + CO2 + H2O [RHEA:23476]
Step 5 of 5: tryptophan synthase (EC 4.2.1.20). Genes: trpA (MBOU_23660, A0A7I9YNR4), trpB (MBOU_23650, A0A7I9YPA2)
  (1S,2R)-1-C-(indol-3-yl)glycerol 3-phosphate + L-serine = D-glyceraldehyde 3-phosphate + L-tryptophan + H2O [RHEA:10532]
